DTTP biosynthesis in Marnyiella aurantia

Class: Pyrimidine metabolism. Proteins placed by automatic annotation (unreviewed entries).

Member: thymidylate synthase (EC 2.1.1.45). Genes: thyA (H2507_01065, A0A7D7QU94)
  dUMP + (6R)-5,10-methylene-5,6,7,8-tetrahydrofolate = 7,8-dihydrofolate + dTMP [RHEA:12104]
